Organism: Bacillus methanolicus PB1. Proteins placed by automatic annotation (unreviewed entries).

Member: tRNA (guanine(46)-N(7))-methyltransferase (EC 2.1.1.33). Genes: trmB (PB1_17154, I3DYI5)
  guanosine(46) in tRNA + S-adenosyl-L-methionine = N(7)-methylguanosine(46) in tRNA + S-adenosyl-L-homocysteine [RHEA:42708]

Pathway: N(7)-methylguanine-tRNA biosynthesis (trna modification) in Bacillus methanolicus PB1.
